L-homocysteine biosynthesis in Rhodococcus coprophilus

Class: Amino-acid biosynthesis. Proteins placed by automatic annotation (unreviewed entries).

Sub-pathway: L-homocysteine from S-adenosyl-L-homocysteine
Step 1 of 1: adenosylhomocysteinase (EC 3.13.2.1). Genes: ahcY (NCTC10994_03917, A0A2X4URM9)
  S-adenosyl-L-homocysteine + H2O = L-homocysteine + adenosine [RHEA:21708]
